Coenzyme A biosynthesis in Micromonospora zingiberis

Class: Cofactor biosynthesis. Proteins placed by automatic annotation (unreviewed entries).

Sub-pathway: CoA from (R)-pantothenate
Step 1 of 5: pantothenate kinase (EC 2.7.1.33). Genes: coaX (E0H26_06015, A0A4R0GNC8)
  (R)-pantothenate + ATP = (R)-4'-phosphopantothenate + ADP + H(+) [RHEA:16373]
Step 3 of 5: phosphopantothenoylcysteine decarboxylase (EC 4.1.1.36); phosphopantothenate--cysteine ligase (CTP) (EC 6.3.2.5). Genes: coaBC (E0H26_20540, A0A4V2LW64)
  N-[(R)-4-phosphopantothenoyl]-L-cysteine + H(+) = (R)-4'-phosphopantetheine + CO2 [RHEA:16793]
  (R)-4'-phosphopantothenate + L-cysteine + CTP = N-[(R)-4-phosphopantothenoyl]-L-cysteine + CMP + diphosphate + H(+) [RHEA:19397]
Step 4 of 5: pantetheine-phosphate adenylyltransferase (EC 2.7.7.3). Genes: coaD (E0H26_16040, A0A4R0GFR7)
  (R)-4'-phosphopantetheine + ATP + H(+) = 3'-dephospho-CoA + diphosphate [RHEA:19801]
Step 5 of 5: dephospho-CoA kinase (EC 2.7.1.24). Genes: coaE (E0H26_10585, A0A4R0GKB6)
  3'-dephospho-CoA + ATP = ADP + CoA + H(+) [RHEA:18245]
